Various types of N-glycan biosynthesis in Drosophila grimshawi
Subsystem of Path2Models BMID000000141261, a genome-scale metabolic model of Drosophila grimshawi. It holds 17 reactions and 23 genes.
The model assigns no subsystems; reactions are grouped by the KEGG pathway of their KEGG reaction, so a group may be only a fragment of its pathway. Arrows are two-way because the pipeline did not curate directions.

- 2 H2O + MNXM9313 <-> 2 D-mannopyranose + MNXM7900 in the intracellular. R05984_c (EC 3.2.1.114), encoded by alpha-Man-IIa [Dgri_GH18434].
- UDP + MNXM4136 <-> UDP-N-acetyl-alpha-D-glucosamine(2-) + MNXM7900 in the intracellular. MNXR59986_i (EC 2.4.1.143), encoded by Mgat2 [Dgri_GH22139].
- H(+) + UDP + N,N'-Diacetylchitobiosyldiphosphodolichol <-> UDP-N-acetyl-alpha-D-glucosamine(2-) + N-Acetyl-D-glucosaminyldiphosphodolichol in the intracellular. UDP-N-acetyl-D-glucosamine:N-acetyl-D-glucosaminyl diphosphodolichol N-acetyl-D-glucosaminyltransferase (EC 2.4.1.141), encoded by Alg14 [Dgri_GH12321] or Alg13 [Dgri_GH13947].
- UDP + MNXM9270 <-> MNXM4136 + UDP-N-acetyl-alpha-D-glucosamine(2-) in the intracellular. MNXR59988_i (EC 2.4.1.145), encoded by Mgat4a [Dgri_GH14759].
- GDP-beta-L-fucose(2-) + MNXM4136 <-> GDP(2-) + MNXM9279 in the intracellular. MNXR59989_i (EC 2.4.1.68), encoded by FucT6 [Dgri_GH24560].
- GDP-alpha-D-mannose + MNXM9326 <-> GDP(2-) + (alpha-D-Mannosyl)4-beta-D-mannosyl-diacetylchitobiosyldiphosphodolichol in the intracellular. glycosyl transferase family 1 protein (EC 2.4.1.131), encoded by Alg11 [Dgri_GH17189].
- Dolichyl phosphate + MNXM9262 <-> Dolichyl phosphate D-mannose + (alpha-D-Mannosyl)4-beta-D-mannosyl-diacetylchitobiosyldiphosphodolichol in the intracellular. R06258_c (EC 2.4.1.258), encoded by Alg3 [Dgri_GH20578].
- Dolichyl phosphate + MNXM9273 <-> Dolichyl phosphate D-mannose + MNXM9265 in the intracellular. MNXR36298_i (EC 2.4.1.260), encoded by Alg12 [Dgri_GH17417].
- Dolichyl phosphate D-mannose + MNXM9273 <-> (alpha-D-Mannosyl)8-beta-D-mannosyl-diacetylchitobiosyldiphosphodolichol + Dolichyl phosphate in the intracellular. R06261_c (EC 2.4.1.261), encoded by Alg9 [Dgri_GH17379].
- GDP(2-) + alpha-D-Mannosyl-beta-D-mannosyl-diacetylchitobiosyldiphosphodolichol <-> beta-D-Mannosyldiacetylchitobiosyldiphosphodolichol + GDP-alpha-D-mannose in the intracellular. GDPmannose:glycolipid 1,3-alpha-D-mannosyltransferase (EC 2.4.1.132), encoded by Alg2 [Dgri_GH15819].
- GDP(2-) + beta-D-Mannosyldiacetylchitobiosyldiphosphodolichol <-> N,N'-Diacetylchitobiosyldiphosphodolichol + GDP-alpha-D-mannose in the intracellular. GDPmannose:chitobiosyldiphosphodolichol beta-D-mannosyltransferase (EC 2.4.1.142), encoded by Alg1 [Dgri_GH17347].
- GDP-alpha-D-mannose + MNXM9296 <-> GDP(2-) + MNXM9326 in the intracellular. GDP-mannose:glycolipid 1,2-alpha-D-mannosyltransferase (EC 2.4.1.131), encoded by Alg11 [Dgri_GH17189].
- GDP(2-) + MNXM9296 <-> alpha-D-Mannosyl-beta-D-mannosyl-diacetylchitobiosyldiphosphodolichol + GDP-alpha-D-mannose in the intracellular. GDP-D-mannose:D-Man-alpha-(1->3)-D-Man-beta-(1->4)-D-GlcNAc-beta-(1->4)-D-GlcNAc-diphosphodolichol alpha-6-mannosyltransferase (EC 2.4.1.257), encoded by Alg2 [Dgri_GH15819].
- UDP + MNXM9313 <-> UDP-N-acetyl-alpha-D-glucosamine(2-) + MNXM9328 in the intracellular. R05983_c (EC 2.4.1.101), encoded by LOC6559332 [Dgri_GH22116].
- 4 H2O + MNXM6479 <-> 4 D-mannopyranose + MNXM9328 in the intracellular. R05982_c (EC 3.2.1.113), encoded by Dgri_GH17781 or alpha-Man-Ib [Dgri_GH18910].
- H2O + MNXM6479 <-> D-mannopyranose + MNXM7899 in the intracellular. alpha 1,2-mannosyloligosaccharide alpha-D-mannohydrolase (EC 3.2.1.113), encoded by Dgri_GH17781 or alpha-Man-Ib [Dgri_GH18910].
- Dolichyl diphosphate + MNXM9288 <-> Protein asparagine + MNXM9308 in the intracellular. R05976_c (EC 2.4.99.18), encoded by Stt3A [Dgri_GH12900] or Stt3B [Dgri_GH19585] or Ostgamma [Dgri_GH10178] or Dad1 [Dgri_GH11354] or Ost48 [Dgri_GH11906] or LOC6567045 [Dgri_GH13364] or OstDelta [Dgri_GH19852] or Dgri_GH23638.